A KEGG organism pathway
Organism: Sphingomonas aliaeris (Prokaryotes > Bacteria > Alphaproteobacteria > Sphingomonas)
The steps and any description are KEGG's general ones. This genome's genes are matched to them by orthology.

[Interactions and regulation (reference wiring, genes placed by orthology)]
* Key: -> activation, -| inhibition, => induced expression, =| repressed expression, --- binding, -+- dissociation, ..> indirect effect, -/- lost interaction, ... state change.
* H5J25_11150 [cheA] -> H5J25_11140 [cheY]; H5J25_11135 [cheB] (phosphorylation)
* H5J25_11135 [cheB] -> H5J25_03605 [mcp] group (H5J25_03605 [mcp], H5J25_09505 [mcp], H5J25_14985 [mcp], H5J25_15615 [mcp]) (demethylation, inhibition)
* H5J25_03605 [mcp] group -> the complex of H5J25_11145 [cheW] + H5J25_11150 [cheA]
* H5J25_11140 [cheY] ..> the complex of fliN + H5J25_16940 [fliM] + fliG
* the complex of fliN + H5J25_16940 [fliM] + fliG ..> motA/H5J25_16845 [motA]
* H5J25_11130 [cheR] -> H5J25_03605 [mcp] group (methylation, inhibition)
* fliN -| H5J25_11140 [cheY] (dephosphorylation)
* D-Ribose -> H5J25_00425 [rbsB]

[Genes]
* H5J25_03605: chemotaxis protein [K03406]
* H5J25_09505: methyl-accepting chemotaxis protein [K03406]
* H5J25_14985: methyl-accepting chemotaxis protein [K03406]
* H5J25_15615: chemotaxis protein [K03406]
* H5J25_00425: sugar ABC transporter substrate-binding protein [K10439]
* H5J25_11150: chemotaxis protein CheW [K03407; EC 2.7.13.3]
* H5J25_11145: chemotaxis protein CheW [K03408]
* H5J25_11140: response regulator [K03413]
* H5J25_11135: response regulator [K03412; EC 3.1.1.61, 3.5.1.44]
* H5J25_11130: protein-glutamate O-methyltransferase CheR [K00575; EC 2.1.1.80]
* fliG (H5J25_16910): flagellar motor switch protein FliG [K02410]
* H5J25_16940: flagellar motor switch protein FliM [K02416]
* fliN (H5J25_16945): flagellar motor switch protein FliN [K02417]
* motA (H5J25_16785): flagellar motor stator protein MotA [K02556]
* H5J25_16845: MotA/TolQ/ExbB proton channel family protein [K02556]

The pathway described above: Bacterial chemotaxis - Sphingomonas aliaeris
KEGG pathway sari02030
Class: Cellular Processes > Cell motility

Chemotaxis is the process by which cells sense chemical gradients in their environment and then move towards more favorable conditions. In chemotaxis, events at the receptors control autophosphorylation of the CheA histidine kinase, and the phosphohistidine is the substrate for the response regulator CheY, which catalyzes the transfer of the phosphoryl group to a conserved aspartate. The resulting CheY-P can interact with the switch mechanism in the motor. This interaction causes a change in behavior, such as in direction or speed of rotation of flagella.
